phytochelatins biosynthesis

Organism: Zea mays Il14H
Source: MaizeGDB_E2P2_Il14H E2P2 pathway table (computationally predicted pathway/genome database)

Identifier: PWY-6745
Synonyms: biosynthesis of heavy metal-binding ligands
Pathway class: Detoxification
Evidence in the reference record: computational

Summary (from the reference record of this pathway):
Phytochelatins are oligomers of glutathione that function as metal chelators and are vital for heavy metal detoxification by organisms [PMID 19224399]. They are widely distributed among living organisms including fungi, algae, nematodes and higher plants. Phytochelatins are formed by the action of the enzyme phytochelatin synthase [PMID 21369921]. The enzyme mechanism has been studied in detail and it appears that the substrate is glutathione molecules with blocked thiol groups. Increase in the amount of heavy metals leads to glutathione being blocked, which in turn results in increased phytochelatin synthase activity in the cells [PMID 19067014, 19017114]. In higher plants the phytochelatins are transported to the vacuoles for the sequestering of metal ions away from proteins in the cytosol.

Reactions in order:
1. a phytochelatin + glutathione => a phytochelatin + glycine (EC 2.3.2.15; 2.3.2.15-RXN)
   enzyme: glutathione gamma-glutamylcysteinyltransferase, encoded by Zm00028ab082120, Zm00028ab344820, Zm00028ab346980

Genes (3): Zm00028ab082120, Zm00028ab344820, Zm00028ab346980
